EPB41L4A: predicted functional interactions
Reactome functional interaction network. Organism: Homo sapiens.

EPB41L4A has a predicted functional interaction (classifier score) with EPB41L5 (0.92).